A KEGG organism pathway
Organism: Bipolaris sorokiniana (Eukaryotes > Fungi > Ascomycetes > Dothideomycetes)
Genes are placed on KEGG's reference pathway by orthology. The organism may not use every step.

[Interactions and regulation (reference wiring, genes placed by orthology)]
- COCSADRAFT_198789 [RAB5C]/COCSADRAFT_128298 [RAB5C] binds COCSADRAFT_90612 [PIK3C3].
- The complex of COCSADRAFT_186482 [DYNC1H]/COCSADRAFT_37764 [DYNC1I]/COCSADRAFT_113603 [DYNC1LI] + COCSADRAFT_36566 [RAB7A] binds the complex of COCSADRAFT_37855 [TUBA]/COCSADRAFT_41061 [TUBA] + COCSADRAFT_170285 [TUBB]/COCSADRAFT_148075 [TUBB].
- COCSADRAFT_37855 [TUBA]/COCSADRAFT_41061 [TUBA] binds COCSADRAFT_170285 [TUBB]/COCSADRAFT_148075 [TUBB].

[Genes]
- COCSADRAFT_140619: hypothetical protein [K08492]
- COCSADRAFT_40344: hypothetical protein [K08517]
- COCSADRAFT_198789: hypothetical protein [K07889]
- COCSADRAFT_128298: hypothetical protein [K07889]
- COCSADRAFT_90612: hypothetical protein [K00914; EC 2.7.1.137]
- COCSADRAFT_160580: hypothetical protein [K12182]
- COCSADRAFT_135940: hypothetical protein [K02145; EC 7.1.2.2]
- COCSADRAFT_105685: hypothetical protein [K02147]
- COCSADRAFT_147910: hypothetical protein [K02148]
- COCSADRAFT_106707: hypothetical protein [K02149]
- COCSADRAFT_166085: hypothetical protein [K02150]
- COCSADRAFT_92869: hypothetical protein [K02151]
- COCSADRAFT_40931: hypothetical protein [K02152]
- COCSADRAFT_159769: hypothetical protein [K02153]
- COCSADRAFT_133651: hypothetical protein [K02154]
- COCSADRAFT_107457: hypothetical protein [K02146]
- COCSADRAFT_148829: hypothetical protein [K02144]
- COCSADRAFT_98697: hypothetical protein [K02155]
- COCSADRAFT_37515: hypothetical protein [K02155]
- COCSADRAFT_36566: hypothetical protein [K07897; EC 3.6.5.2]
- COCSADRAFT_186482: hypothetical protein [K10413]
- COCSADRAFT_37764: hypothetical protein [K10415]
- COCSADRAFT_113603: hypothetical protein [K10416]
- COCSADRAFT_37855: hypothetical protein [K07374]
- COCSADRAFT_41061: hypothetical protein [K07374]
- COCSADRAFT_170285: hypothetical protein [K07375]
- COCSADRAFT_148075: hypothetical protein [K07375]
- COCSADRAFT_35616: hypothetical protein [K00921; EC 2.7.1.150]
- COCSADRAFT_41206: hypothetical protein [K10089]
- COCSADRAFT_160073: hypothetical protein [K10956]
- COCSADRAFT_170235: hypothetical protein [K07342]
- COCSADRAFT_38208: hypothetical protein [K08054]
- COCSADRAFT_109835: hypothetical protein [K21421; EC 1.-.-.-]
- COCSADRAFT_35384: hypothetical protein [K04392]

The pathway described above: Phagosome - Bipolaris sorokiniana
KEGG pathway bsc04145
Class: Cellular Processes > Transport and catabolism
